(R)-pantothenate biosynthesis in Leucocoprinus leucothites

Class: Cofactor biosynthesis. Proteins placed by automatic annotation (unreviewed entries).

Sub-pathway: (R)-pantoate from 3-methyl-2-oxobutanoate
Step 1 of 2: 3-methyl-2-oxobutanoate hydroxymethyltransferase (EC 2.1.2.11). Genes: D9756_000882 (A0A8H5GFC9)
  (6R)-5,10-methylene-5,6,7,8-tetrahydrofolate + 3-methyl-2-oxobutanoate + H2O = 2-dehydropantoate + (6S)-5,6,7,8-tetrahydrofolate [RHEA:11824]

Sub-pathway: (R)-pantothenate from (R)-pantoate and beta-alanine
Step 1 of 1: pantoate--beta-alanine ligase (AMP-forming) (EC 6.3.2.1). Genes: D9756_002390 (A0A8H5GBD0)
  (R)-pantoate + beta-alanine + ATP = (R)-pantothenate + AMP + diphosphate + H(+) [RHEA:10912]
